KDO(2)-lipid A biosynthesis in Tabrizicola piscis

Class: Glycolipid biosynthesis. Proteins placed by automatic annotation (unreviewed entries).

Other members. Genes: acpP (EI545_19455, A0A3S8UB28)
